Organism: Natronorubrum sediminis. Proteins placed by automatic annotation (unreviewed entries).

Sub-pathway: GMP from XMP (L-Gln route)
Step 1 of 1: GMP synthase (glutamine-hydrolyzing) (EC 6.3.5.2). Genes: guaAA (SAMN04487967_0318, A0A1H6FMM7), guaAB (SAMN04487967_0898, A0A1H6FP13)
  XMP + L-glutamine + ATP + H2O = GMP + L-glutamate + AMP + diphosphate + 2 H(+) [RHEA:11680]

Pathway: GMP biosynthesis (purine metabolism) in Natronorubrum sediminis.
